Organism: Brassica rapa
Source: MapMan bin assignment (PLAZA 5.0)

Genes assigned to this bin (3):
- BraA01t01385Z
- BraA03t14470Z
- BraA03t14471Z

MapMan bin: Redox homeostasis > glutathione-based redox regulation > glutathione biosynthesis > gamma-glutamyl:cysteine ligase
Identifier: 10.3.1.1
Parent bin: Redox homeostasis > glutathione-based redox regulation > glutathione biosynthesis
